Urate degradation in Pigmentiphaga kullae

Class: Purine metabolism. Proteins placed by automatic annotation (unreviewed entries).

Other members. Genes: EV675_3019 (A0A4Q7NBW6)
